1,4-dihydroxy-2-naphthoate biosynthesis in Thioalbus denitrificans

Class: Quinol/quinone metabolism. Proteins placed by automatic annotation (unreviewed entries).

Sub-pathway: 1,4-dihydroxy-2-naphthoate from chorismate
Step 2 of 7: 2-succinyl-5-enolpyruvyl-6-hydroxy-3-cyclohexene-1-carboxylic-acid synthase (EC 2.2.1.9). Genes: menD (DFQ59_101262, A0A369CM74)
  isochorismate + 2-oxoglutarate + H(+) = 5-enolpyruvoyl-6-hydroxy-2-succinyl-cyclohex-3-ene-1-carboxylate + CO2 [RHEA:25593]
Step 4 of 7: o-succinylbenzoate synthase (EC 4.2.1.113). Genes: menC (DFQ59_101251, A0A369CGY0)
  (1R,6R)-6-hydroxy-2-succinyl-cyclohexa-2,4-diene-1-carboxylate = 2-succinylbenzoate + H2O [RHEA:10196]
Step 6 of 7: 1,4-dihydroxy-2-naphthoyl-CoA synthase (EC 4.1.3.36). Genes: menB (DFQ59_101261, A0A369CGZ0)
  2-succinylbenzoyl-CoA + H(+) = 1,4-dihydroxy-2-naphthoyl-CoA + H2O [RHEA:26562]
